Organism: Mus musculus (translated from human by orthology)
Evidence: text mining, prediction, high-throughput screens or automatic expansion of pathway diagrams; not curated as such by hand

Text-mined or predicted regulation:
1. Transcription factors without a cited paper, each regulates transcription of [this gene product]: Ctcf, E2f4, Esr1, Ets1, Foxa1, Foxp1, Tfap2c, Tp53 [PAZAR, DoRothEA confidence D]

Target: Thoc3
Identifier: Q8VE80
Protein name: THO complex subunit 3